Organism: Brassica rapa
Source: MapMan bin assignment (PLAZA 5.0)

Helicase component RecQ4A (3):
BraA09t37338Z, BraA09t41819Z, BraA08t35290Z

Topoisomerase component TOP3-alpha (1):
BraA02t09226Z

Non-catalytic component RMI1 (1):
BraA09t36482Z

Non-catalytic accessory component RMI2 (1):
BraA06t23750Z

MapMan bin: Cell cycle organisation > mitosis and meiosis > meiotic recombination > meiotic crossover > RTR Holliday junction dissolution complex
Identifier: 13.3.5.5.3
Parent bin: Cell cycle organisation > mitosis and meiosis > meiotic recombination > meiotic crossover
Child terms with annotated genes: Cell cycle organisation > mitosis and meiosis > meiotic recombination > meiotic crossover > RTR Holliday junction dissolution complex > helicase component RecQ4A (3); Cell cycle organisation > mitosis and meiosis > meiotic recombination > meiotic crossover > RTR Holliday junction dissolution complex > topoisomerase component TOP3-alpha (1); Cell cycle organisation > mitosis and meiosis > meiotic recombination > meiotic crossover > RTR Holliday junction dissolution complex > non-catalytic component RMI1 (1); Cell cycle organisation > mitosis and meiosis > meiotic recombination > meiotic crossover > RTR Holliday junction dissolution complex > non-catalytic accessory component RMI2 (1)
